A KEGG organism pathway
Organism: Micropterus salmoides (largemouth bass) (Eukaryotes > Animals > Fishes > other Teleostei)
Derived from the reference map by orthology, which does not show that the pathway is active here.

[Reactions]
* L-Selenocysteine => L-Alanine + Hydrogen selenide. L-Selenocysteine + Reduced acceptor <=> Hydrogen selenide + L-Alanine + Acceptor (R03599, EC 4.4.1.16). Catalysed by selenocysteine lyase: scly (119901178).
* Hydrogen selenide => Selenophosphoric acid. ATP + Hydrogen selenide + H2O <=> AMP + Selenophosphoric acid + Orthophosphate (R03595, EC 2.7.9.3). Catalysed by selenide, water dikinase: sephs1 (119893325), sephs3 (119919381).
* O-Phosphoseryl-tRNA(Sec) + Selenophosphoric acid => L-Selenocysteinyl-tRNA(Sec). O-Phosphoseryl-tRNA(Sec) + Selenophosphoric acid + H2O <=> L-Selenocysteinyl-tRNA(Sec) + 2 Orthophosphate (R08224, EC 2.9.1.2). Catalysed by O-phospho-L-seryl-tRNASec:L-selenocysteinyl-tRNA synthase: sepsecs (119912347).
* Selenate => Adenylyl selenate. ATP + Selenate <=> Diphosphate + Adenylyl selenate (R04929, EC 2.7.7.4). Catalysed by 3'-phosphoadenosine 5'-phosphosulfate synthase: 119890909, papss1 (119898923), 119917533.
* Se-Methyl-L-selenocysteine => Methaneselenol. Se-Methyl-L-selenocysteine + H2O <=> Pyruvate + Ammonia + Methaneselenol (R09366, EC 4.4.1.1, 4.4.1.13). Catalysed by kynurenine---oxoglutarate transaminase / cysteine-S-conjugate beta-lyase / glutamine---phenylpyruvate transaminase: 119906512, kyat1 (119914413); cystathionine gamma-lyase: 119900609, 119900615.
* Se-Methyl-L-selenocysteine => Methylselenopyruvate. Se-Methyl-L-selenocysteine + 4-Methylthio-2-oxobutanoic acid <=> Methylselenopyruvate + L-Methionine (R09373, EC 2.6.1.-). Catalysed by kynurenine---oxoglutarate transaminase / cysteine-S-conjugate beta-lyase / glutamine---phenylpyruvate transaminase: 119906512, kyat1.
* L-Selenocystathionine => Selenohomocysteine. L-Selenocystathionine + H2O <=> Selenohomocysteine + Ammonia + Pyruvate (R04941, EC 4.4.1.13). Catalysed by kynurenine---oxoglutarate transaminase / cysteine-S-conjugate beta-lyase / glutamine---phenylpyruvate transaminase: 119906512, kyat1.
* Selenohomocysteine => L-Selenomethionine. Selenohomocysteine + 5-Methyltetrahydropteroyltri-L-glutamate <=> L-Selenomethionine + Tetrahydropteroyltri-L-glutamate (R09365, EC 2.1.1.13). Catalysed by 5-methyltetrahydrofolate--homocysteine methyltransferase: mtr (119916004).
* L-Selenomethionine => Methaneselenol. L-Selenomethionine + H2O <=> Methaneselenol + Ammonia + 2-Oxobutanoate (R04770, EC 4.4.1.1). Catalysed by cystathionine gamma-lyase: 119900609, 119900615.
* L-Selenomethionine => Selenomethionyl-tRNA(Met). ATP + L-Selenomethionine + tRNA(Met) <=> AMP + Diphosphate + Selenomethionyl-tRNA(Met) (R04773, EC 6.1.1.10). Catalysed by methionyl-tRNA synthetase: mars1 (119886638), mars2 (119888683).
* Selenite => Hydrogen selenide. Hydrogen selenide + 3 NADP+ + 3 H2O <=> Selenite + 3 NADPH + 5 H+ (R03596, EC 1.8.1.9). Catalysed by thioredoxin reductase (NADPH): txnrd3 (119885981), txnrd2.2 (119891956).
* L-Seryl-tRNA(Sec) => O-Phosphoseryl-tRNA(Sec). L-Seryl-tRNA(Sec) + ATP <=> O-Phosphoseryl-tRNA(Sec) + ADP (R08223, EC 2.7.1.164). Catalysed by O-phosphoseryl-tRNA(Sec) kinase: pstk (119915475).
* Methylselenic acid => Methaneselenol. 2 NADPH + 2 H+ + Methylselenic acid <=> 2 NADP+ + 2 H2O + Methaneselenol (R09372, EC 1.8.1.9). Catalysed by thioredoxin reductase (NADPH): txnrd3, txnrd2.2.

This pathway is Selenocompound metabolism - Micropterus salmoides (largemouth bass).
KEGG pathway msam00450
Class: Metabolism > Metabolism of other amino acids
